One subsystem of EMBL GEMs Nioella nitratireducens SSW136, a genome-scale metabolic model of Nioella nitratireducens SSW136: 16 reactions and 2 genes.
The model file names no subsystems; reactions are grouped by the subsystem or pathway that their identifiers have in BiGG, VMH, KEGG or MetaCyc, so a group may be only a fragment of its pathway.

reaction | equation | compartment | EC | gene rule | PMID
3 Hydroxyacyl ACPCoA Transacylase | (R)-3-Hydroxyoctanoyl-[acyl-carrier protein] + CoA <=> Acyl carrier protein + (R)-Hydroxyoctanoyl-CoA | cytosol | - | - | -
PHAPC80 | (R)-Hydroxyoctanoyl-CoA + Medium-chain length Polyhydroxyalkanoate growing. => CoA + C8:0-Medium-chain length Polyhydroxyalkanoate. | cytosol | - | WP_071674745.1 | -
DPHAPC80 | CoA + C8:0-Medium-chain length Polyhydroxyalkanoate. => (R)-Hydroxyoctanoyl-CoA + Medium-chain length Polyhydroxyalkanoate growing. | cytosol | - | - | -
3R  3 Hydroxyacyl CoANADP oxidoreductase | 3-Oxooctanoyl-CoA + H+ + NADPH <=> NADP+ + (R)-Hydroxyoctanoyl-CoA | cytosol | 1.1.1.36 | WP_071674608.1 | -
PHAPC100 | (R)-Hydroxydecanoyl-CoA + Medium-chain length Polyhydroxyalkanoate growing. => CoA + C10:0-Medium-chain length Polyhydroxyalkanoate. | cytosol | - | WP_071674745.1 | -
DPHAPC100 | CoA + C10:0-Medium-chain length Polyhydroxyalkanoate. => (R)-Hydroxydecanoyl-CoA + Medium-chain length Polyhydroxyalkanoate growing. | cytosol | - | - | -
PHAPC120 | (R)-3-Hydroxydodecanoyl-CoA + Medium-chain length Polyhydroxyalkanoate growing. => CoA + C12:0-Medium-chain length Polyhydroxyalkanoate. | cytosol | - | WP_071674745.1 | -
DPHAPC120 | CoA + C12:0-Medium-chain length Polyhydroxyalkanoate. => (R)-3-Hydroxydodecanoyl-CoA + Medium-chain length Polyhydroxyalkanoate growing. | cytosol | - | - | -
PHAPC121 | (R)-Hydroxydodecanoyl-5-en-CoA + Medium-chain length Polyhydroxyalkanoate growing. => CoA + C12:1-Medium-chain length Polyhydroxyalkanoate. | cytosol | - | WP_071674745.1 | -
DPHAPC121 | CoA + C12:1-Medium-chain length Polyhydroxyalkanoate. => (R)-Hydroxydodecanoyl-5-en-CoA + Medium-chain length Polyhydroxyalkanoate growing. | cytosol | - | - | -
PHAPC140 | (R)-3-hydroxytetradecanoyl-coa + Medium-chain length Polyhydroxyalkanoate growing. => CoA + C14:0-Medium-chain length Polyhydroxyalkanoate. | cytosol | - | WP_071674745.1 | -
DPHAPC140 | CoA + C14:0-Medium-chain length Polyhydroxyalkanoate. => (R)-3-hydroxytetradecanoyl-coa + Medium-chain length Polyhydroxyalkanoate growing. | cytosol | - | - | -
PHAPC141 | (R)-3-hydroxy-cis-myristol-7-eoyl-CoA + Medium-chain length Polyhydroxyalkanoate growing. => CoA + C14:1-Medium-chain length Polyhydroxyalkanoate. | cytosol | - | WP_071674745.1 | -
DPHAPC141 | CoA + C14:1-Medium-chain length Polyhydroxyalkanoate. => (R)-3-hydroxy-cis-myristol-7-eoyl-CoA + Medium-chain length Polyhydroxyalkanoate growing. | cytosol | - | - | -
PHAPC60 | (R)-Hydroxyhexanoyl-CoA + Medium-chain length Polyhydroxyalkanoate growing. => CoA + C6:0-Medium-chain length Polyhydroxyalkanoate | cytosol | - | WP_071674745.1 | -
DPHAPC60 | CoA + C6:0-Medium-chain length Polyhydroxyalkanoate => (R)-Hydroxyhexanoyl-CoA + Medium-chain length Polyhydroxyalkanoate growing. | cytosol | - | - | -

Genes: WP_071674745.1, WP_071674608.1

Subsystem: PHAs Metabolism